A KEGG organism pathway
Organism: Luteipulveratus mongoliensis (Prokaryotes > Bacteria > Actinomycetota > Luteipulveratus)
Projected from a reference pathway through KEGG orthologs, so not all of it need apply to this organism.

Reactions
* Acarbose => Acarbose 7IV-phosphate. ATP + Acarbose <=> ADP + Acarbose 7IV-phosphate (R11184, EC 2.7.1.187). Catalysed by acarbose 7IV-phosphotransferase: VV02_02970.
* D-Glucose 1-phosphate => dTDP-glucose. dTTP + D-Glucose 1-phosphate <=> Diphosphate + dTDP-glucose (R02328, EC 2.7.7.24). Catalysed by glucose-1-phosphate thymidylyltransferase: VV02_21400.
* dTDP-glucose => dTDP-4-oxo-6-deoxy-D-glucose. dTDP-glucose <=> dTDP-4-oxo-6-deoxy-D-glucose + H2O (R06513, EC 4.2.1.46). Catalysed by dTDP-glucose 4,6-dehydratase: VV02_14435, VV02_21405.

The pathway described above: Acarbose and validamycin biosynthesis - Luteipulveratus mongoliensis
KEGG pathway lmoi00525
Class: Metabolism > Biosynthesis of other secondary metabolites
